3-deoxy-D-manno-octulosonate biosynthesis in Ewingella americana ATCC 33852

Class: Carbohydrate biosynthesis. Proteins placed by automatic annotation (unreviewed entries).

Sub-pathway: 3-deoxy-D-manno-octulosonate from D-ribulose 5-phosphate
Step 2 of 3: 3-deoxy-8-phosphooctulonate synthase (EC 2.5.1.55). Genes: kdsA (GEAM_1843, A0A085GB79)
  D-arabinose 5-phosphate + phosphoenolpyruvate + H2O = 3-deoxy-alpha-D-manno-2-octulosonate-8-phosphate + phosphate [RHEA:14053]
Step 3 of 3: 3-deoxy-manno-octulosonate-8-phosphatase (EC 3.1.3.45). Genes: GEAM_0075 (A0A085GPF8)
  3-deoxy-alpha-D-manno-2-octulosonate-8-phosphate + H2O = 3-deoxy-alpha-D-manno-oct-2-ulosonate + phosphate [RHEA:11500]
